7-cyano-7-deazaguanine biosynthesis in Jeotgalibacillus soli

Class: Purine metabolism. Proteins placed by automatic annotation (unreviewed entries).

Member: 6-carboxytetrahydropterin synthase (EC 4.1.2.50). Genes: KP78_28940 (A0A0C2R514)
  7,8-dihydroneopterin 3'-triphosphate + H2O = 6-carboxy-5,6,7,8-tetrahydropterin + triphosphate + acetaldehyde + 2 H(+) [RHEA:27966]
Member: 7-carboxy-7-deazaguanine synthase (EC 4.3.99.3). Genes: queE (KP78_28950, A0A0C2VLK9)
  6-carboxy-5,6,7,8-tetrahydropterin + H(+) = 7-carboxy-7-carbaguanine + NH4(+) [RHEA:27974]
Member: 7-cyano-7-deazaguanine synthase (EC 6.3.4.20). Genes: queC (KP78_28930, A0A0C2RUC7)
  7-carboxy-7-carbaguanine + NH4(+) + 2 ATP = 7-cyano-7-carbaguanine + 2 AMP + 2 diphosphate + 2 H(+) [RHEA:27982]
